One subsystem of AGORA2 Bacteroides uniformis ERR1203944, a genome-scale metabolic model of Bacteroides uniformis ERR1203944, version 2.01: 16 reactions and 18 genes.

1. aspartate kinase, irreversible
   L-aspartate + ATP → 4-Phospho-L-aspartate + ADP  (cytosol)
   Genes: ERR1203944.contigs.RAST.CDS.896 or ERR1203944.contigs.RAST.CDS.2948 or ERR1203944.contigs.RAST.CDS.1563

2. aspartate-semialdehyde dehydrogenase, EC 1.2.1.11
   L-Aspartate 4-semialdehyde + NADP+ + phosphate ⇌ 4-Phospho-L-aspartate + H+ + NADPH  (cytosol)
   Genes: ERR1203944.contigs.RAST.CDS.3065

3. Choline sulfate sulfohydrolase, EC 3.1.6.6
   Choline sulfate + H2O → Choline + H+ + sulfate  (cytosol)
   Genes: ERR1203944.contigs.RAST.CDS.2168

4. homoserine dehydrogenase (NADH), EC 1.1.1.3
   L-homoserine + NAD+ ⇌ L-Aspartate 4-semialdehyde + H+ + NADH  (cytosol)
   Genes: ERR1203944.contigs.RAST.CDS.896

5. homoserine dehydrogenase (NADPH), EC 1.1.1.3
   L-homoserine + NADP+ ⇌ L-Aspartate 4-semialdehyde + H+ + NADPH  (cytosol)
   Genes: ERR1203944.contigs.RAST.CDS.896

6. 3-Phospho-D-glycerateNAD+ 2-oxidoreductase, EC 1.1.1.95
   3-Phospho-D-glycerate + NAD+ ⇌ 3-phosphonatooxypyruvate(3-) + H+ + NADH  (cytosol)
   Genes: ERR1203944.contigs.RAST.CDS.3133 or ERR1203944.contigs.RAST.CDS.199

7. Phosphoserine Transaminase, EC 2.6.1.52
   3-phosphonatooxypyruvate(3-) + L-glutamate → 2-Oxoglutarate + O-Phospho-L-serine  (cytosol)
   Genes: ERR1203944.contigs.RAST.CDS.3134

8. Phosphoserine Phosphatase (L-Serine), EC 3.1.3.3
   H2O + O-Phospho-L-serine → phosphate + L-serine  (cytosol)
   Genes: ERR1203944.contigs.RAST.CDS.2422

9. Glycine Hydroxymethyltransferase, Reversible, EC 2.1.2.1
   L-serine + 5,6,7,8-Tetrahydrofolate ⇌ Glycine + H2O + 5,10-Methylenetetrahydrofolate  (cytosol)
   Genes: ERR1203944.contigs.RAST.CDS.1079

10. glycine-cleavage complex, EC 1.4.4.2
   Glycine + H+ + Lipoylprotein → S-Aminomethyldihydrolipoylprotein + CO2  (cytosol)
   Genes: ERR1203944.contigs.RAST.CDS.3113

11. glycine cleavage complex, EC 2.1.2.10
   S-Aminomethyldihydrolipoylprotein + 5,6,7,8-Tetrahydrofolate → Dihydrolipolprotein + 5,10-Methylenetetrahydrofolate + Ammonium  (cytosol)
   Genes: ERR1203944.contigs.RAST.CDS.1192 and ERR1203944.contigs.RAST.CDS.3989

12. glycine-cleavage complex, EC 1.8.1.4
   Dihydrolipolprotein + NAD+ → H+ + Lipoylprotein + NADH  (cytosol)
   Genes: ERR1203944.contigs.RAST.CDS.1980 or (ERR1203944.contigs.RAST.CDS.3113 and ERR1203944.contigs.RAST.CDS.1192) or (ERR1203944.contigs.RAST.CDS.1192 and unknown genes

13. glycine C-acetyltransferase, EC 2.3.1.29
   Acetyl-CoA + Glycine ⇌ L-2-amino-3-oxobutanoic acid + CoA  (cytosol)
   Genes: ERR1203944.contigs.RAST.CDS.1560

14. Threonine Aldolase, EC 4.1.2.5
   L-threonine ⇌ Acetaldehyde + Glycine  (cytosol)
   Genes: ERR1203944.contigs.RAST.CDS.538

15. Threonine Synthase, EC 4.2.3.1
   H2O + O-phosphonato-L-homoserine(2-) → phosphate + L-threonine  (cytosol)
   Genes: ERR1203944.contigs.RAST.CDS.898

16. L-threonine dehydrogenase, EC 1.1.1.103
   NAD+ + L-threonine → L-2-amino-3-oxobutanoic acid + H+ + NADH  (cytosol)
   Genes: ERR1203944.contigs.RAST.CDS.1558

Genes: ERR1203944.contigs.RAST.CDS.3065, ERR1203944.contigs.RAST.CDS.896, ERR1203944.contigs.RAST.CDS.2948, ERR1203944.contigs.RAST.CDS.1563, ERR1203944.contigs.RAST.CDS.2168, ERR1203944.contigs.RAST.CDS.3113, ERR1203944.contigs.RAST.CDS.1192, ERR1203944.contigs.RAST.CDS.3989, ERR1203944.contigs.RAST.CDS.1980, ERR1203944.contigs.RAST.CDS.1079, ERR1203944.contigs.RAST.CDS.1560, ERR1203944.contigs.RAST.CDS.3133, ERR1203944.contigs.RAST.CDS.199, ERR1203944.contigs.RAST.CDS.3134, ERR1203944.contigs.RAST.CDS.2422, ERR1203944.contigs.RAST.CDS.538, ERR1203944.contigs.RAST.CDS.1558, ERR1203944.contigs.RAST.CDS.898

Subsystem: Glycine, serine, alanine, and threonine metabolism